Toll-like receptor signaling pathway - Myotis yumanensis (Yuma myotis)
KEGG pathway myum04620
Organism: Myotis yumanensis (Yuma myotis) (Eukaryotes > Animals > Mammals > Chiroptera)
Genes are placed on KEGG's reference pathway by orthology. The organism may not use every step.
Class: Organismal Systems > Immune system

Specific families of pattern recognition receptors are responsible for detecting microbial pathogens and generating innate immune responses. Toll-like receptors (TLRs) are membrane-bound receptors identified as homologs of Toll in Drosophila. Mammalian TLRs are expressed on innate immune cells, such as macrophages and dendritic cells, and respond to the membrane components of Gram-positive or Gram-negative bacteria. Pathogen recognition by TLRs provokes rapid activation of innate immunity by inducing production of proinflammatory cytokines and upregulation of costimulatory molecules. TLR signaling pathways are separated into two groups: a MyD88-dependent pathway that leads to the production of proinflammatory cytokines with quick activation of NF-{kappa}B and MAPK, and a MyD88-independent pathway associated with the induction of IFN-beta and IFN-inducible genes, and maturation of dendritic cells with slow activation of NF-{kappa}B and MAPK.

Interactions and regulation (reference wiring, genes placed by orthology)
TLR1 binds TLR2.
TLR2 activates RAC1 and the complex of MYD88 + TOLLIP + TIRAP.
RAC1 activates PIK3CD group (PIK3CD, PIK3CA, PIK3CB, PIK3R3, PIK3R1, PIK3R2).
PIK3CD group indirectly activates AKT2/AKT3/AKT1.
AKT2/AKT3/AKT1 indirectly activates NFKB1/RELA.
NFKB1/RELA induces expression of TNF, IL1B, IL6, IL12A/IL12B, CXCL8, CCL5, 138993923 [CCL3]/138994023 [CCL3] and 138994051 [CCL4].
LY96 binds TLR4.
TLR4 activates MYD88 and TICAM2.
TICAM2 activates TICAM1.
TICAM1 activates TRAF3 and the complex of TRAF6 + RIPK1.
The complex of TRAF6 + RIPK1 activates MAP3K7.
MAP3K7 activates IKBKB, MAP2K3/MAP2K6 and MAP2K4/MAP2K7 by phosphorylation.
IKBKB phosphorylates NFKBIA.
NFKBIA inhibits NFKB1/RELA.
MAP2K4/MAP2K7 phosphorylates MAPK10/MAPK9/MAPK8.
MAPK10/MAPK9/MAPK8 phosphorylates FOS/JUN.
FOS/JUN induces expression of TNF, IL1B, IL6, IL12A/IL12B, CXCL8, CCL5, 138993923 [CCL3]/138994023 [CCL3] and 138994051 [CCL4].
MAP2K3/MAP2K6 phosphorylates MAPK11 group (MAPK11, MAPK12, MAPK13, MAPK14).
MAPK11 group activates FOS/JUN.
TRAF3 activates the complex of TBK1 + IKBKE.
The complex of TBK1 + IKBKE activates IRF7 and IRF3 by phosphorylation.
IRF7 induces expression of 139020338 [IFNA] and IFNB1.
IRF3 induces expression of CD40, CD80, CD86, IFNB1, CXCL10, CXCL11 and CXCL9.
MYD88 activates the complex of IRAK1 + IRAK4 and FADD.
FADD activates CASP8.
The complex of IRAK1 + IRAK4 activates TRAF6.
TRAF6 activates MAP3K7 and IRF5.
IRF5 induces expression of TNF, IL1B, IL6, IL12A/IL12B, CXCL8, CCL5, 138993923 [CCL3]/138994023 [CCL3], 139020338 [IFNA] and IFNB1.
IRF5 is linked to 138994051 [CCL4] (relation type not given).
TLR6 binds TLR2.
CD14 activates TLR4.
The complex of MYD88 + TIRAP activates TRAF6.
TAB1 binds TAB2 and MAP3K7.
The complex of IKBKB + CHUK activates NFKB1.
TLR5 activates MYD88.
RIPK1 inhibits TRAF6.
MAP3K8 inhibits NFKB1.
MAP3K8 phosphorylates MAP2K1/MAP2K2.
MAP2K1/MAP2K2 phosphorylates MAPK1/MAPK3.
MAPK1/MAPK3 activates FOS/JUN.
138992520 [TLR9] activates MYD88.
MYD88 activates IRAK1.
TLR3 activates TICAM1.
IRAK4 binds TRAF6.
IRAK4 activates IRAK1 by phosphorylation.
IRAK1 activates IRF7 by phosphorylation.
TRAF6 activates IRF7 by phosphorylation.
SPP1 activates IRF7.
CHUK phosphorylates IRF7.
139020338 [IFNA] activates IFNAR1/IFNAR2.
IFNAR1/IFNAR2 activates JAK1 and TYK2.
TYK2 activates the complex of IRF9 + STAT2 + STAT1.
The complex of IRF9 + STAT2 + STAT1 induces expression of CXCL10 and CXCL11.
JAK1 activates the complex of IRF9 + STAT2 + STAT1.
IFNB1 activates IFNAR1/IFNAR2.
STAT1 induces expression of CXCL9.

Genes
PIK3CD (139002846): (RefSeq) phosphatidylinositol 4,5-bisphosphate 3-kinase catalytic subunit delta isoform isoform X1 [K00922; EC 2.7.1.153]
PIK3CA (139004081): (RefSeq) phosphatidylinositol 4,5-bisphosphate 3-kinase catalytic subunit alpha isoform [K00922; EC 2.7.1.153]
PIK3CB (139022390): (RefSeq) phosphatidylinositol 4,5-bisphosphate 3-kinase catalytic subunit beta isoform isoform X1 [K00922; EC 2.7.1.153]
CTSK (138995711): cathepsin K [K01371; EC 3.4.22.38]
FADD (139018843): FAS-associated death domain protein [K02373]
NFKB1 (138992969): nuclear factor NF-kappa-B p105 subunit [K02580]
PIK3R3 (139003233): (RefSeq) phosphatidylinositol 3-kinase regulatory subunit gamma [K02649]
PIK3R1 (139008634): (RefSeq) phosphatidylinositol 3-kinase regulatory subunit alpha isoform X1 [K02649]
PIK3R2 (139011132): (RefSeq) phosphatidylinositol 3-kinase regulatory subunit beta [K02649]
RIPK1 (139003670): receptor-interacting serine/threonine-protein kinase 1 [K02861; EC 2.7.11.1]
TNF (139013297): tumor necrosis factor isoform X1 [K03156]
CD40 (139014084): tumor necrosis factor receptor superfamily member 5 [K03160]
TRAF3 (139008223): TNF receptor-associated factor 3 [K03174]
TRAF6 (139018874): (RefSeq) TNF receptor-associated factor 6 [K03175; EC 2.3.2.27]
MAP2K1 (139013923): mitogen-activated protein kinase kinase 1 [K04368; EC 2.7.12.2]
MAP2K2 (139010841): mitogen-activated protein kinase kinase 2 [K04369; EC 2.7.12.2]
MAPK1 (138997965): mitogen-activated protein kinase 1/3 [K04371; EC 2.7.11.24]
MAPK3 (139009286): mitogen-activated protein kinase 1/3 [K04371; EC 2.7.11.24]
FOS (139011136): (RefSeq) LOW QUALITY PROTEIN: protein c-Fos [K04379]
CD14 (139010406): monocyte differentiation antigen CD14 [K04391]
RAC1 (139010182): (RefSeq) ras-related C3 botulinum toxin substrate 1 isoform X1 [K04392]
CASP8 (139014915): caspase 8 [K04398; EC 3.4.22.61]
TAB1 (139007576): TAK1-binding protein 1 [K04403]
TAB2 (139012099): TAK1-binding protein 2 [K04404]
MAP3K8 (139019663): mitogen-activated protein kinase kinase kinase 8 [K04415; EC 2.7.11.25]
MAP3K7 (139012324): mitogen-activated protein kinase kinase kinase 7 [K04427; EC 2.7.11.25]
MAP2K4 (138994872): mitogen-activated protein kinase kinase 4 [K04430; EC 2.7.12.2]
MAP2K7 (139011252): mitogen-activated protein kinase kinase 7 [K04431; EC 2.7.12.2]
MAP2K3 (138995131): mitogen-activated protein kinase kinase 3 [K04432; EC 2.7.12.2]
MAP2K6 (138993766): mitogen-activated protein kinase kinase 6 [K04433; EC 2.7.12.2]
MAPK10 (138993863): mitogen-activated protein kinase 8/9/10 (c-Jun N-terminal kinase) [K04440; EC 2.7.11.24]
MAPK9 (139011301): mitogen-activated protein kinase 8/9/10 (c-Jun N-terminal kinase) [K04440; EC 2.7.11.24]
MAPK8 (139022111): mitogen-activated protein kinase 8/9/10 (c-Jun N-terminal kinase) [K04440; EC 2.7.11.24]
MAPK11 (139005829): p38 MAP kinase [K04441; EC 2.7.11.24]
MAPK12 (139007681): p38 MAP kinase [K04441; EC 2.7.11.24]
MAPK13 (139012572): p38 MAP kinase [K04441; EC 2.7.11.24]
MAPK14 (139012574): p38 MAP kinase [K04441; EC 2.7.11.24]
JUN (139003413): transcription factor AP-1 [K04448]
AKT2 (138997067): RAC serine/threonine-protein kinase [K04456; EC 2.7.11.1]
AKT3 (138999269): RAC serine/threonine-protein kinase [K04456; EC 2.7.11.1]
AKT1 (139008629): RAC serine/threonine-protein kinase [K04456; EC 2.7.11.1]
CHUK (139021820): inhibitor of nuclear factor kappa-B kinase subunit alpha [K04467; EC 2.7.11.10]
IL1B (139019504): interleukin-1 beta [K04519]
IRF9 (139018336): interferon regulatory factor 9 [K04693]
MYD88 (138992709): myeloid differentiation primary response protein MyD88 [K04729]
IRAK1 (138994550): interleukin-1 receptor-associated kinase 1 [K04730; EC 2.7.11.1]
IRAK4 (139007210): interleukin-1 receptor-associated kinase 4 [K04733; EC 2.7.11.1]
NFKBIA (139018949): (RefSeq) NF-kappa-B inhibitor alpha [K04734]
RELA (139018756): transcription factor p65 [K04735]
IFNAR1 (139004330): interferon receptor 1 [K05130]
IFNAR2 (139004331): interferon receptor 2 [K05131]
TLR1 (138996760): toll-like receptor 1 [K05398]
LBP (139013884): lipopolysaccharide-binding protein [K05399]
139013885: lipopolysaccharide-binding protein [K05399]
LY96 (138992885): lymphocyte antigen 96 [K05400]
TLR3 (139005917): toll-like receptor 3 [K05401]
TOLLIP (139018595): toll-interacting protein [K05402]
TIRAP (138997735): toll-interleukin 1 receptor (TIR) domain-containing adaptor protein [K05403]
IL6 (139016984): interleukin-6 [K05405]
IL12A (139002278): (RefSeq) interleukin-12 subunit alpha [K05406]
138993923: C-C motif chemokine 3-like [K05408]
138994023: C-C motif chemokine 3-like [K05408]
TICAM2 (139008823): TRIF-related adaptor molecule [K05409]
TBK1 (139006946): (RefSeq) serine\/threonine-protein kinase TBK1 [K05410; EC 2.7.11.10]
IRF3 (138999587): (RefSeq) interferon regulatory factor 3 isoform X1 [K05411]
CD80 (139003866): CD80 antigen [K05412]
CD86 (139003892): CD86 antigen [K05413]
139020338: interferon omega-1-like [K05414]
IFNB1 (139020554): interferon beta [K05415]
CXCL9 (138994684): C-X-C motif chemokine 9 [K05416]
IL12B (139011594): (RefSeq) interleukin-12 subunit beta [K05425]
TICAM1 (139009777): toll-like receptor adapter molecule 1 [K05842]
SPP1 (138993711): secreted phosphoprotein 1 [K06250]
IKBKB (139006025): inhibitor of nuclear factor kappa-B kinase subunit beta [K07209; EC 2.7.11.10]
IKBKE (138995850): inhibitor of nuclear factor kappa-B kinase subunit epsilon [K07211; EC 2.7.11.10]
IRF5 (139016184): interferon regulatory factor 5 [K09446]
IRF7 (139018586): interferon regulatory factor 7 [K09447]
CXCL8 (139006904): (RefSeq) interleukin-8 [K10030]
TLR2 (139010633): (RefSeq) toll-like receptor 2 isoform X1 [K10159]
TLR4 (139020814): (RefSeq) toll-like receptor 4 [K10160]
138992520: toll-like receptor 9 [K10161]
TLR5 (138999146): toll-like receptor 5 [K10168]
TLR6 (138996751): (RefSeq) toll-like receptor 6 [K10169]
JAK1 (139003437): Janus kinase 1 [K11217; EC 2.7.10.2]
TYK2 (139010935): non-receptor tyrosine-protein kinase TYK2 [K11219; EC 2.7.10.2]
STAT1 (139014871): signal transducer and activator of transcription 1 [K11220]
STAT2 (139007024): signal transducer and activator of transcription 2 [K11221]
CCL5 (138994026): (RefSeq) C-C motif chemokine 5 [K12499]
CXCL10 (139006824): (RefSeq) C-X-C motif chemokine 10 [K12671]
CXCL11 (138994677): C-X-C motif chemokine 11 [K12672]
138994051: C-C motif chemokine 4 [K12964]
